# Histidine metabolism - Carettochelys insculpta (pitted-shelled turtle)
KEGG pathway ciz00340
Organism: Carettochelys insculpta (pitted-shelled turtle) (Eukaryotes > Animals > Reptiles > Testudines)
Derived from the reference map by orthology, which does not show that the pathway is active here.
Only part of this genome's gene assignments is listed here.
Class: Metabolism > Amino acid metabolism

Histidine degradation, histidine => N-formiminoglutamate => glutamate (module M00045, complete in this genome)
1. L-Histidine => Urocanate. L-Histidine <=> Urocanate + Ammonia (R01168, EC 4.3.1.3). Catalysed by histidine ammonia-lyase: HAL (142017762).
2. Urocanate => 4-Imidazolone-5-propanoate. 4-Imidazolone-5-propanoate <=> Urocanate + H2O (R02914, EC 4.2.1.49). Catalysed by urocanate hydratase: UROC1 (142019020).
3. 4-Imidazolone-5-propanoate => N-Formimino-L-glutamate. 4-Imidazolone-5-propanoate + H2O <=> N-Formimino-L-glutamate (R02288, EC 3.5.2.7). Catalysed by imidazolonepropionase: AMDHD1 (142007362).
4. N-Formimino-L-glutamate => N-Formyl-L-glutamate. Reaction R02286.
5. N-Formyl-L-glutamate => L-Glutamate. Reaction R00525.
* Alternative to steps 4-5: N-Formimino-L-glutamate <=> L-Glutamate. 5-Formiminotetrahydrofolate + L-Glutamate <=> Tetrahydrofolate + N-Formimino-L-glutamate (R02287, EC 2.1.2.5). Catalysed by glutamate formiminotransferase / formiminotetrahydrofolate cyclodeaminase: FTCD (142016891).

Further reactions
* N(pi)-Methyl-L-histidine => beta-Alanyl-N(pi)-methyl-L-histidine. ATP + N(pi)-Methyl-L-histidine + beta-Alanine <=> ADP + Orthophosphate + beta-Alanyl-N(pi)-methyl-L-histidine (R03286, EC 6.3.2.11). Catalysed by carnosine synthase: CARNS1 (142014856).
* beta-Alanyl-N(pi)-methyl-L-histidine => N(pi)-Methyl-L-histidine. beta-Alanyl-N(pi)-methyl-L-histidine + H2O <=> beta-Alanine + N(pi)-Methyl-L-histidine (R03288, EC 3.4.13.20). Catalysed by beta-Ala-His dipeptidase: CNDP1 (142008629).
* Imidazole-4-acetaldehyde => Imidazole-4-acetate. Imidazole-4-acetaldehyde + NAD+ + H2O <=> Imidazole-4-acetate + NADH + H+ (R04065, EC 1.2.1.3). Catalysed by aldehyde dehydrogenase (NAD+): ALDH2 (142022438), 142023023, ALDH16A1 (142025310); aldehyde dehydrogenase family 9 member A1: ALDH9A1 (142017851); aldehyde dehydrogenase family 7 member A1: ALDH7A1 (142013527).
* N-Formyl-L-aspartate => L-Aspartate. N-Formyl-L-aspartate + H2O <=> Formate + L-Aspartate (R00526, EC 3.5.1.15). Catalysed by aspartoacylase: ASPA (142022997).
* L-Histidine => Carnosine. ATP + L-Histidine + beta-Alanine <=> ADP + Orthophosphate + Carnosine (R01164, EC 6.3.2.11). Catalysed by carnosine synthase: CARNS1.
* Carnosine => L-Histidine. Carnosine + H2O <=> beta-Alanine + L-Histidine (R01166, EC 3.4.13.18, 3.4.13.20). Catalysed by beta-Ala-His dipeptidase: CNDP1; cytosolic nonspecific dipeptidase: CNDP2 (142008628).
* L-Histidine => Histamine. L-Histidine <=> Histamine + CO2 (R01167, EC 4.1.1.22). Catalysed by histidine decarboxylase: HDC (142019467).
* Histamine => Imidazole-4-acetaldehyde. Histamine + Oxygen + H2O <=> Imidazole-4-acetaldehyde + Ammonia + Hydrogen peroxide (R02150, EC 1.4.3.22). Catalysed by diamine oxidase: AOC1 (142008360).
* Histamine => N-Methylhistamine. S-Adenosyl-L-methionine + Histamine <=> S-Adenosyl-L-homocysteine + N-Methylhistamine (R02155, EC 2.1.1.8). Catalysed by histamine N-methyltransferase: HNMT (142016770).
* N-Methylhistamine => Methylimidazole acetaldehyde. N-Methylhistamine + H2O + Oxygen <=> Methylimidazole acetaldehyde + Ammonia + Hydrogen peroxide (R04674, EC 1.4.3.22, 1.4.3.4). Catalysed by monoamine oxidase: 142006889, 142013576; diamine oxidase: AOC1.
* Methylimidazole acetaldehyde => Methylimidazoleacetic acid. Methylimidazole acetaldehyde + NAD+ + H2O <=> Methylimidazoleacetic acid + NADH + H+ (R04996, EC 1.2.1.5). Catalysed by aldehyde dehydrogenase (NAD(P)+): 142014061, 142014893.
* Carnosine => beta-Alanyl-N(pi)-methyl-L-histidine. S-Adenosyl-L-methionine + Carnosine <=> S-Adenosyl-L-homocysteine + beta-Alanyl-N(pi)-methyl-L-histidine (R02144, EC 2.1.1.22). Catalysed by carnosine N-methyltransferase: CARNMT1 (142013416).

Modules complete in this genome
* Histidine degradation, histidine => N-formiminoglutamate => glutamate (M00045)
